Organism: Roseospira goensis. Proteins placed by automatic annotation (unreviewed entries).

Member: ferredoxin:protochlorophyllide reductase (ATP-dependent) (EC 1.3.7.7). Genes: bchN (GGD88_000079, A0A7W6RW67), bchB (GGD88_000080, A0A7W6RW68), bchL (GGD88_000082, A0A7W6RW86)
  chlorophyllide a + oxidized 2[4Fe-4S]-[ferredoxin] + 2 ADP + 2 phosphate = protochlorophyllide a + reduced 2[4Fe-4S]-[ferredoxin] + 2 ATP + 2 H2O [RHEA:28202]

Pathway: bacteriochlorophyll biosynthesis (light-independent) (porphyrin-containing compound metabolism) in Roseospira goensis.
